# Solute transport > primary active transport > V-type ATPase complex > membrane V0 subcomplex > subunit d

Organism: Zoysia japonica ssp. nagirizaki
Source: MapMan bin assignment (PLAZA 5.0)

Genes assigned to this bin (2):
- Zjn_sc00036.1.g03560.1.sm.mkhc
- Zjn_sc00037.1.g01610.1.sm.mkhc

Identifier: 24.1.1.1.3
Parent bin: Solute transport > primary active transport > V-type ATPase complex > membrane V0 subcomplex
